Cell wall organisation > cellulose > cellulose synthase complex (CSC) > CSC assembly
Glycine max, MapMan bin assignment (PLAZA 5.0)

Identifier: 21.1.1.2
Parent bin: Cell wall organisation > cellulose > cellulose synthase complex (CSC)
Child terms with annotated genes: Cell wall organisation > cellulose > cellulose synthase complex (CSC) > CSC assembly > regulatory protein (STELLO) (2)

Cell wall organisation > cellulose > cellulose synthase complex (CSC) > CSC assembly > regulatory protein (STELLO) (2):
LOC100786801, LOC100805551
